# Protein modification > phosphorylation > protein kinase (BUB)

Organism: Carica papaya
Source: MapMan bin assignment (PLAZA 5.0)

Genes assigned to this bin (1):
- Cpa.g.sc83.67

Identifier: 18.4.8
Parent bin: Protein modification > phosphorylation
